EMBL GEMs Streptomyces prasinopilosus NRRL B 2711: Glycine, serine, alanine, and threonine metabolism
Organism: Streptomyces prasinopilosus NRRL B 2711
4 reactions and 5 genes.
The model file names no subsystems; reactions are grouped by the subsystem or pathway that their identifiers have in BiGG, VMH, KEGG or MetaCyc, so a group may be only a fragment of its pathway.

1. Glycine C acetyltransferase  irreversible (GLYATi), EC 2.3.1.37
   L-2-Amino-3-oxobutanoate + CoA → Acetyl-CoA + Glycine  (cytosol)
   Genes: WP_055570777.1

2. HSDx, EC 1.1.1.3
   L-Homoserine + NAD+ ⇌ L-Aspartate 4-semialdehyde + H+ + NADH  (cytosol)
   Genes: WP_055572038.1 or WP_055695943.1

3. L-allo-Threonine Aldolase (THRA2i), EC 4.1.2.5
   L-Allo-threonine → Acetaldehyde + Glycine  (cytosol)
   Genes: WP_055692956.1 or WP_055695639.1

4. Threonine aldolase (THRAi), EC 4.1.2.5
   L-Threonine → Acetaldehyde + Glycine  (cytosol)
   Genes: WP_055692956.1 or WP_055695639.1